A KEGG organism pathway
Organism: Alistipes ihumii (Prokaryotes > Bacteria > Bacteroidota > Alistipes)
Projected from a reference pathway through KEGG orthologs, so not all of it need apply to this organism.

Reactions:
UDP-glucose => UDP-glucuronate. UDP-glucose + H2O + 2 NAD+ <=> UDP-glucuronate + 2 NADH + 2 H+ (R00286, EC 1.1.1.22). Catalysed by UDPglucose 6-dehydrogenase: NQ491_08680, NQ491_11015.
D-Glucuronate <=> L-Gulonate. L-Gulonate + NADP+ <=> D-Glucuronate + NADPH + H+ (R01481, EC 1.1.1.2). Catalysed by alcohol dehydrogenase (NADP+): NQ491_00890.
D-Glucuronolactone <=> D-Glucarate. D-Glucuronolactone + NAD+ + 2 H2O <=> D-Glucarate + NADH + H+ (R02957, EC 1.2.1.3). Catalysed by aldehyde dehydrogenase (NAD+): NQ491_06575.
2,5-Dioxopentanoate <=> 2-Oxoglutarate. 2,5-Dioxopentanoate + NADP+ + H2O <=> 2-Oxoglutarate + NADPH + H+ (R00264, EC 1.2.1.3). Catalysed by aldehyde dehydrogenase (NAD+): NQ491_06575.

Compounds on the reference map, across all species:
Pyruvate; 2-Oxoglutarate; UDP-glucose; Ascorbate; GDP-mannose; myo-Inositol; UDP-glucuronate; D-Glucuronate; D-Arabinose; D-Xylulose 5-phosphate; L-Arabinose; D-Galacturonate; 2,5-Dioxopentanoate; L-Arabinonate; D-Tagaturonate; UDP-D-galacturonate; 3-Dehydro-L-gulonate; D-Arabinono-1,4-lactone; 5-Dehydro-4-deoxy-D-glucarate; 2-Dehydro-3-deoxy-L-arabinonate; L-Gulonate; D-Glucarate; D-Arabinonate; D-Galactarate; L-Gulono-1,4-lactone; Monodehydroascorbate; L-Ribulose 5-phosphate; L-Arabinono-1,4-lactone; L-Galactono-1,4-lactone; 2-Hydroxy-3-oxopropanoate; Threonate; L-Galactose; GDP-L-galactose; D-Glucuronolactone; beta-D-Glucuronoside; 3-Dehydro-L-threonate; L-xylo-Hexulonolactone; L-Xylulose 5-phosphate; 2-Dehydro-3-deoxy-D-xylonate; 2-Dehydro-3-deoxy-D-glucarate; 1-Phospho-alpha-D-galacturonate; (4R,5S)-4,5,6-Trihydroxy-2,3-dioxohexanoate; D-Glucuronate 1-phosphate; L-Xylonate; L-Lyxonate; Dehydroascorbate; Dehydro-D-arabinono-1,4-lactone; 3-Dehydro-L-gulonate 6-phosphate; L-Gulose; L-Gulose 1-phosphate; GDP-L-gulose; beta-L-Galactose 1-phosphate; L-Galactonate; L-Ascorbate 6-phosphate; D-Galactaro-1,5-lactone; D-Galactaro-1,4-lactone; L-Galactono-1,5-lactone

Name of this pathway: Ascorbate and aldarate metabolism - Alistipes ihumii
KEGG pathway aiu00053
Class: Metabolism > Carbohydrate metabolism

Related pathways:
Citrate cycle (TCA cycle); Pentose and glucuronate interconversions; Fructose and mannose metabolism; Amino sugar and nucleotide sugar metabolism; Glyoxylate and dicarboxylate metabolism
